# Amino sugar and nucleotide sugar metabolism - Chitinimonas arctica
KEGG pathway cari00520
Organism: Chitinimonas arctica (Prokaryotes > Bacteria > Betaproteobacteria > Chitinimonas)
The steps and any description are KEGG's general ones. This genome's genes are matched to them by orthology.
Class: Metabolism > Glycan biosynthesis and metabolism

UDP-MurNAc biosynthesis, Fru-6P => UDP-MurNAc (module M00995, complete in this genome):
Step 1: D-Fructose 6-phosphate => D-Glucosamine 6-phosphate. L-Glutamine + D-Fructose 6-phosphate <=> L-Glutamate + D-Glucosamine 6-phosphate (R00768, EC 2.6.1.16). Catalysed by glutamine---fructose-6-phosphate transaminase (isomerizing): FNU76_08120, glmS (FNU76_12145).
Step 2: D-Glucosamine 6-phosphate <=> alpha-D-Glucosamine 1-phosphate. alpha-D-Glucosamine 1-phosphate <=> D-Glucosamine 6-phosphate (R02060, EC 5.4.2.10). Catalysed by phosphoglucosamine mutase: glmM (FNU76_15490).
Step 3: alpha-D-Glucosamine 1-phosphate => N-Acetyl-alpha-D-glucosamine 1-phosphate. Acetyl-CoA + alpha-D-Glucosamine 1-phosphate <=> CoA + N-Acetyl-alpha-D-glucosamine 1-phosphate (R05332, EC 2.3.1.157). Catalysed by bifunctional UDP-N-acetylglucosamine pyrophosphorylase / glucosamine-1-phosphate N-acetyltransferase: glmU (FNU76_12150).
Step 4: N-Acetyl-alpha-D-glucosamine 1-phosphate => UDP-N-acetyl-alpha-D-glucosamine. UTP + N-Acetyl-alpha-D-glucosamine 1-phosphate <=> Diphosphate + UDP-N-acetyl-alpha-D-glucosamine (R00416, EC 2.7.7.23). Catalysed by bifunctional UDP-N-acetylglucosamine pyrophosphorylase / glucosamine-1-phosphate N-acetyltransferase: glmU.
Step 5: UDP-N-acetyl-alpha-D-glucosamine => UDP-N-acetyl-3-(1-carboxyvinyl)-D-glucosamine. Phosphoenolpyruvate + UDP-N-acetyl-alpha-D-glucosamine <=> UDP-N-acetyl-3-(1-carboxyvinyl)-D-glucosamine + Orthophosphate (R00660, EC 2.5.1.7). Catalysed by UDP-N-acetylglucosamine 1-carboxyvinyltransferase: murA (FNU76_09020).
Step 6: UDP-N-acetyl-3-(1-carboxyvinyl)-D-glucosamine => UDP-N-acetylmuramate. UDP-N-acetylmuramate + NAD+ <=> UDP-N-acetyl-3-(1-carboxyvinyl)-D-glucosamine + NADH + H+ (R03191, EC 1.3.1.98). Catalysed by UDP-N-acetylmuramate dehydrogenase: murB (FNU76_13610). Alternatively: UDP-N-acetylmuramate + NADP+ <=> UDP-N-acetyl-3-(1-carboxyvinyl)-D-glucosamine + NADPH + H+ (R03192, EC 1.3.1.98). Catalysed by UDP-N-acetylmuramate dehydrogenase: murB.

UDP-MurNAc biosynthesis, anhMurNAc => UDP-MurNAc (module M00996, complete in this genome):
Step 1: 1,6-Anhydro-N-acetyl-beta-muramate => N-Acetylmuramic acid 6-phosphate. ATP + 1,6-Anhydro-N-acetyl-beta-muramate + H2O <=> ADP + N-Acetylmuramic acid 6-phosphate (R12755, EC 2.7.1.170). Catalysed by anhydro-N-acetylmuramic acid kinase: FNU76_20065.
Step 2: N-Acetylmuramic acid 6-phosphate => N-Acetylmuramate. N-Acetylmuramic acid 6-phosphate + H2O <=> N-Acetylmuramate + Orthophosphate (R11785, EC 3.1.3.105). Catalysed by N-acetyl-D-muramate 6-phosphate phosphatase: FNU76_01805.
Step 3: N-Acetylmuramate => N-Acetylmuramic acid alpha-1-phosphate. N-Acetylmuramate + ATP <=> N-Acetylmuramic acid alpha-1-phosphate + ADP (R11024, EC 2.7.1.221). Catalysed by N-acetylmuramate 1-kinase: FNU76_12330.
Step 4: N-Acetylmuramic acid alpha-1-phosphate => UDP-N-acetylmuramate. N-Acetylmuramic acid alpha-1-phosphate + UTP <=> UDP-N-acetylmuramate + Diphosphate (R11025, EC 2.7.7.99). Catalysed by N-acetyl-alpha-D-muramate 1-phosphate uridylyltransferase: FNU76_12350.

UDP-Glc biosynthesis, Glc => UDP-Glc (module M00549, complete in this genome):
Step 1: alpha-D-Glucose => alpha-D-Glucose 6-phosphate. ATP + alpha-D-Glucose <=> ADP + alpha-D-Glucose 6-phosphate (R01786, EC 2.7.1.2). Catalysed by glucokinase: FNU76_23395.
Step 2: alpha-D-Glucose 6-phosphate <=> D-Glucose 1-phosphate. D-Glucose 1-phosphate <=> alpha-D-Glucose 6-phosphate (R00959, EC 5.4.2.2). Catalysed by phosphoglucomutase: FNU76_14825; phosphomannomutase / phosphoglucomutase: FNU76_17395.
Step 3: D-Glucose 1-phosphate <=> UDP-glucose. UTP + D-Glucose 1-phosphate <=> Diphosphate + UDP-glucose (R00289, EC 2.7.7.9). Catalysed by UTP--glucose-1-phosphate uridylyltransferase: galU (FNU76_22420).

GDP-Man biosynthesis, Fru-6P => GDP-Man (module M01000, complete in this genome):
Step 1: D-Fructose 6-phosphate <=> D-Mannose 6-phosphate. D-Mannose 6-phosphate <=> D-Fructose 6-phosphate (R00772, EC 5.3.1.8). Catalysed by mannose-1-phosphate guanylyltransferase / mannose-6-phosphate isomerase: FNU76_10070.
Step 2: D-Mannose 6-phosphate <=> D-Mannose 1-phosphate (R01818, EC 5.4.2.8). Catalysed by phosphomannomutase: FNU76_10085; phosphomannomutase / phosphoglucomutase: FNU76_17395.
Step 3: D-Mannose 1-phosphate <=> GDP-mannose. GTP + D-Mannose 1-phosphate <=> Diphosphate + GDP-mannose (R00885, EC 2.7.7.13). Catalysed by mannose-1-phosphate guanylyltransferase: FNU76_10065; mannose-1-phosphate guanylyltransferase / mannose-6-phosphate isomerase: FNU76_10070.

UDP-GlcA/GalA biosynthesis, UDP-Glc => UDP-GlcA => UDP-GalA (module M00999, complete in this genome):
Step 1: UDP-glucose => UDP-glucuronate. UDP-glucose + H2O + 2 NAD+ <=> UDP-glucuronate + 2 NADH + 2 H+ (R00286, EC 1.1.1.22). Catalysed by UDPglucose 6-dehydrogenase: FNU76_10045.
Step 2: UDP-glucuronate <=> UDP-D-galacturonate (R01385, EC 5.1.3.6). Catalysed by UDP-glucuronate 4-epimerase: FNU76_10560.

Further reactions:
UDP-glucose <=> UDP-alpha-D-galactose (R00291, EC 5.1.3.2). Catalysed by UDP-glucose 4-epimerase: galE (FNU76_09650).
Chitin => N-Acetyl-D-glucosamine. Chitin + H2O <=> N-Acetyl-D-glucosamine + Chitin (R01206, EC 3.2.1.14). Catalysed by chitinase: FNU76_14900, FNU76_14925.
N-Acetyl-D-glucosamine 6-phosphate => D-Glucosamine 6-phosphate. N-Acetyl-D-glucosamine 6-phosphate + H2O <=> D-Glucosamine 6-phosphate + Acetate (R02059, EC 3.5.1.25). Catalysed by N-acetylglucosamine-6-phosphate deacetylase: nagA (FNU76_08115).
N-Acetyl-D-glucosamine => N-Acetyl-alpha-D-glucosamine 1-phosphate. N-Acetyl-D-glucosamine + ATP <=> N-Acetyl-alpha-D-glucosamine 1-phosphate + ADP (R08968, EC 2.7.1.162, 2.7.1.-). Catalysed by N-acetylmuramate 1-kinase: FNU76_12330.
D-Glucosamine => D-Glucosamine 6-phosphate. ATP + D-Glucosamine <=> ADP + D-Glucosamine 6-phosphate (R01961, EC 2.7.1.8). Catalysed by glucosamine kinase: FNU76_08105.
Chitin => Chitobiose. Chitin + H2O <=> Chitobiose + Chitin (R02334, EC 3.2.1.14). Catalysed by chitinase: FNU76_14900, FNU76_14925.
Chitobiose => N-Acetyl-D-glucosamine. Chitobiose + H2O <=> 2 N-Acetyl-D-glucosamine (R00022, EC 3.2.1.52). Catalysed by beta-N-acetylhexosaminidase: nagZ (FNU76_08140); hexosaminidase: FNU76_00650.
alpha-D-Glucose 6-phosphate <=> beta-D-Fructose 6-phosphate (R02740, EC 5.3.1.9). Catalysed by glucose-6-phosphate isomerase: FNU76_23405.
alpha-D-Glucose 6-phosphate <=> D-Fructose 6-phosphate (R13199, EC 5.3.1.9). Catalysed by glucose-6-phosphate isomerase: FNU76_23405.
D-Glucose 1-phosphate <=> ADP-glucose. ATP + D-Glucose 1-phosphate <=> Diphosphate + ADP-glucose (R00948, EC 2.7.7.27). Catalysed by glucose-1-phosphate adenylyltransferase: glgC (FNU76_14830).
D-Mannose => D-Mannose 6-phosphate. Protein N(pi)-phospho-L-histidine + D-Mannose <=> Protein histidine + D-Mannose 6-phosphate (R02630, EC 2.7.1.191). Catalysed by mannose PTS system EIIA component: FNU76_10705.
D-Fructose => D-Fructose 6-phosphate. ATP + D-Fructose <=> ADP + D-Fructose 6-phosphate (R00760, EC 2.7.1.4). Catalysed by fructokinase: FNU76_14080.

Other genes on the map:
FNU76_04840: Gfo/Idh/MocA family oxidoreductase [K13020; EC 1.1.1.335]
pseB (FNU76_22440): UDP-N-acetylglucosamine 4,6-dehydratase (inverting) [K15894; EC 4.2.1.115]
pseF (FNU76_22525): pseudaminic acid cytidylyltransferase [K15899; EC 2.7.7.81]
neuC (FNU76_04760): UDP-N-acetylglucosamine 2-epimerase (hydrolyzing) [K18429; EC 3.2.1.184]
neuB (FNU76_04765): N-acetylneuraminate synthase [K18430; EC 2.5.1.101]
FNU76_04770: acylneuraminate cytidylyltransferase family protein [K18431; EC 2.7.7.82]
FNU76_02150: polysaccharide deacetylase family protein [K13014; EC 3.5.1.-]
FNU76_22550: DegT/DnrJ/EryC1/StrS family aminotransferase [K13010; EC 2.6.1.102]
FNU76_14635: CDP-6-deoxy-delta-3,4-glucoseen reductase [K00523; EC 1.17.1.1]

Modules complete in this genome:
UDP-Glc biosynthesis, Glc => UDP-Glc (M00549)
UDP-GlcNAc biosynthesis, prokaryotes, Fru-6P => UDP-GlcNAc (M00909)
UDP-MurNAc biosynthesis, Fru-6P => UDP-MurNAc (M00995)
UDP-GlcA/GalA biosynthesis, UDP-Glc => UDP-GlcA => UDP-GalA (M00999)
UDP-MurNAc biosynthesis, anhMurNAc => UDP-MurNAc (M00996)
GDP-Man biosynthesis, Fru-6P => GDP-Man (M01000)
